Gene set: KEGG_UREASE_ACCESSORY_PROTEIN
Species: Populus trichocarpa
Database: PlantGSEA
Description: urease accessory protein

Genes (2):
- Potri.002G243700
- Potri.002G243500
